# Efferocytosis - Sinorhizobium prairiense
KEGG pathway spre04148
Organism: Sinorhizobium prairiense (Prokaryotes > Bacteria > Alphaproteobacteria > Sinorhizobium)
The steps and any description are KEGG's general ones. This genome's genes are matched to them by orthology.
Only part of this genome's gene assignments is listed here.
Class: Cellular Processes > Transport and catabolism

[Genes]
  rocF (N0Q91_19420): arginase [K01476; EC 3.5.3.1]
  N0Q91_22640: arginase family protein [K01476; EC 3.5.3.1]
  odc2 (N0Q91_03225): ornithine decarboxylase [K01581; EC 4.1.1.17]
  speC (N0Q91_23040): ornithine decarboxylase [K01581; EC 4.1.1.17]
